Prostate cancer - Nyctereutes procyonoides (raccoon dog)
KEGG pathway npo05215
Organism: Nyctereutes procyonoides (raccoon dog) (Eukaryotes > Animals > Mammals > Carnivora)
Genes are placed on KEGG's reference pathway by orthology. The organism may not use every step.
Class: Human Diseases > Cancer: specific types

Prostate cancer constitutes a major health problem in Western countries. It is the most frequently diagnosed cancer among men and the second leading cause of male cancer deaths. The identification of key molecular alterations in prostate-cancer cells implicates carcinogen defenses (GSTP1), growth-factor-signaling pathways (NKX3.1, PTEN, and p27), and androgens (AR) as critical determinants of the phenotype of prostate-cancer cells. Glutathione S-transferases (GSTP1) are detoxifying enzymes. Cells of prostatic intraepithelial neoplasia, devoid of GSTP1, undergo genomic damage mediated by carcinogens. NKX3.1, PTEN, and p27 regulate the growth and survival of prostate cells in the normal prostate. Inadequate levels of PTEN and NKX3.1 lead to a reduction in p27 levels and to increased proliferation and decreased apoptosis. Androgen receptor (AR) is a transcription factor that is normally activated by its androgen ligand. During androgen withdrawal therapy, the AR signal transduction pathway also could be activated by amplification of the AR gene, by AR gene mutations, or by altered activity of AR coactivators. Through these mechanisms, tumor cells lead to the emergence of androgen-independent prostate cancer.

## Interactions and regulation (reference wiring, genes placed by orthology)
* Key: -> activation, -| inhibition, => induced expression, =| repressed expression, --- binding, -+- dissociation, ..> indirect effect, -/- lost interaction, ... state change.
* 129507966 [GSTP] group (129507966 [GSTP], 129503208 [GSTP], 129503209 [GSTP], 129520093 [GSTP], 129521167 [GSTP]) -/- 2-Amino-1-methyl-6-phenylimidazo[4,5-b]pyridine
* CDKN1B -/- the complex of CDK2 + CCNE1/CCNE2/129497562 [CCNE]
* the complex of CDK2 + CCNE1/CCNE2/129497562 [CCNE] phosphorylates RB1
* PTEN -/- Phosphatidylinositol-3,4,5-trisphosphate
* NKX3-1 -/- AKT3 group (AKT3, AKT1, AKT2, 129517633 [AKT], 129514778 [AKT])
* AKT3 group -> MDM2; CHUK/IKBKB/IKBKG; MTOR (phosphorylation)
* AKT3 group -| CASP9; BAD; FOXO1; CDKN1A; CDKN1B; GSK3B (phosphorylation)
* CHUK/IKBKB/IKBKG phosphorylates NFKBIA
* MDM2 -| TP53
* GSK3B -| ATF4 group (ATF4, CREB1, CREB5, CREB3L4, CREB3, CREB3L1, CREB3L2, CREB3L3, 129518269 [CREB1]); CTNNB1 (phosphorylation)
* ATF4 group -| EP300/CREBBP
* EP300/CREBBP -/- TP53
* CTNNB1 -| EP300/CREBBP
* CTNNB1 -> TCF7 group (TCF7, TCF7L1, TCF7L2, LEF1)
* TCF7 group => CCND1
* E2F1/E2F2/E2F3 -+- RB1
* EGF group (EGF, PDGFA, PDGFB, INS, PDGFD, PDGFC, IGF1, TGFA) -> EGFR group (EGFR, FGFR1, PDGFRA, ERBB2, INSRR, IGF1R, PDGFRB, FGFR2)
* EGFR group -> PIK3CD group (PIK3CD, PIK3CA, PIK3CB, PIK3R1, PIK3R3, PIK3R2); GRB2
* PIK3CD group -> PDPK1; AKT3 group via Phosphatidylinositol-3,4,5-trisphosphate
* PDPK1 -> AKT3 group (phosphorylation)
* GRB2 -> SOS2/SOS1
* SOS2/SOS1 -> HRAS/KRAS/NRAS
* HRAS/KRAS/NRAS -> BRAF/RAF1/ARAF
* BRAF/RAF1/ARAF -> MAP2K1/MAP2K2 (phosphorylation)
* MAP2K1/MAP2K2 -> MAPK1/MAPK3/129502349 [ERK] (phosphorylation)
* MAPK1/MAPK3/129502349 [ERK] ..> AR
* NFKB1/RELA -+- NFKBIA
* NFKB1/RELA => 129495480 [BCL2]/129514527 [BCL2]
* Dihydrotestosterone -> the complex of AR + HSP90AA1 group (HSP90AA1, HSP90AB1, HSP90B1, 129494639 [HSP90A])
* the complex of AR + HSP90AA1 group -> AR
* Testosterone -> the complex of AR + HSP90AA1 group
* Progesterone/Flutamide/Estradiol-17beta -> the complex of AR + HSP90AA1 group

## Genes
* 129507966: glutathione S-transferase P-like [K23790; EC 2.5.1.18]
* 129503208: glutathione S-transferase P [K23790; EC 2.5.1.18]
* 129503209: glutathione S-transferase P-like [K23790; EC 2.5.1.18]
* 129520093: glutathione S-transferase P-like [K23790; EC 2.5.1.18]
* 129521167: glutathione S-transferase P-like [K23790; EC 2.5.1.18]
* CDKN1B (129517176): cyclin-dependent kinase inhibitor 1B [K06624]
* CDK2 (129511299): cyclin-dependent kinase 2 isoform X1 [K02206; EC 2.7.11.22]
* CCNE1 (129501012): G1/S-specific cyclin-E1 [K06626]
* CCNE2 (129495669): G1/S-specific cyclin-E2 [K06626]
* 129497562: G1/S-specific cyclin-E1 [K06626]
* RB1 (129516428): retinoblastoma-associated protein isoform X1 [K06618]
* E2F1 (129496621): transcription factor E2F1 [K17454]
* E2F2 (129514246): transcription factor E2F2 [K09389]
* E2F3 (129507839): transcription factor E2F3 isoform X1 [K06620]
* TMPRSS2 (129502198): transmembrane protease serine 2 isoform X1 [K09633; EC 3.4.21.122]
* ERG (129502148): transcriptional regulator ERG isoform X1 [K09435]
* PLAU (129509321): urokinase-type plasminogen activator [K01348; EC 3.4.21.73]
* PLAT (129516213): tissue-type plasminogen activator [K01343; EC 3.4.21.68]
* 129497419: matrix metalloproteinase-3 (stromelysin 1, progelatinase) [K01394; EC 3.4.24.17]
* MMP9 (129496726): matrix metalloproteinase-9 [K01403; EC 3.4.24.35]
* ZEB1 (129515591): zinc finger E-box-binding homeobox 1 isoform X1 [K09299]
* IL1R2 (129511797): interleukin-1 receptor type 2 isoform X1 [K04387]
* SPINT1 (129504189): kunitz-type protease inhibitor 1 [K15619]
* ETV5 (129498832): ETS translocation variant 5 [K15593]
* INS (129503213): insulin [K04526]
* PDGFA (129519919): platelet-derived growth factor subunit A [K04359]
* PDGFB (129512083): platelet-derived growth factor subunit B isoform X1 [K17386]
* PDGFD (129497471): platelet-derived growth factor D isoform X1 [K05450]
* PDGFC (129516878): platelet-derived growth factor C isoform X1 [K05450]
* EGF (129521218): pro-epidermal growth factor isoform X1 [K04357]
* TGFA (129511504): protransforming growth factor alpha [K08774]
* IGF1 (129516962): insulin-like growth factor I isoform X1 [K05459]
* INSRR (129508574): insulin receptor-related protein isoform X1 [K05086; EC 2.7.10.1]
* PDGFRA (129520020): platelet-derived growth factor receptor alpha isoform X1 [K04363; EC 2.7.10.1]
* PDGFRB (129509546): platelet-derived growth factor receptor beta isoform X1 [K05089; EC 2.7.10.1]
* FGFR1 (129515655): fibroblast growth factor receptor 1 isoform X1 [K04362; EC 2.7.10.1]
* FGFR2 (129523284): fibroblast growth factor receptor 2 isoform X1 [K05093; EC 2.7.10.1]
* EGFR (129494118): epidermal growth factor receptor isoform X1 [K04361; EC 2.7.10.1]
* ERBB2 (129505762): receptor tyrosine-protein kinase erbB-2 isoform X1 [K05083; EC 2.7.10.1]
* IGF1R (129510268): insulin-like growth factor 1 receptor [K05087; EC 2.7.10.1]
* PIK3CD (129496789): phosphatidylinositol 4,5-bisphosphate 3-kinase catalytic subunit delta isoform isoform X1 [K00922; EC 2.7.1.153]
* PIK3CA (129498637): phosphatidylinositol 4,5-bisphosphate 3-kinase catalytic subunit alpha isoform [K00922; EC 2.7.1.153]
* PIK3CB (129507069): phosphatidylinositol 4,5-bisphosphate 3-kinase catalytic subunit beta isoform [K00922; EC 2.7.1.153]
* PIK3R1 (129513452): phosphatidylinositol 3-kinase regulatory subunit alpha isoform X1 [K02649]
* PIK3R3 (129520803): phosphatidylinositol 3-kinase regulatory subunit gamma isoform X1 [K02649]
* PIK3R2 (129522073): phosphatidylinositol 3-kinase regulatory subunit beta [K02649]
* PTEN (129507556): phosphatidylinositol 3,4,5-trisphosphate 3-phosphatase and dual-specificity protein phosphatase PTEN [K01110; EC 3.1.3.16, 3.1.3.48, 3.1.3.67]
* PDPK1 (129519211): 3-phosphoinositide-dependent protein kinase 1 isoform X1 [K06276; EC 2.7.11.1]
* NKX3-1 (129493819): homeobox protein Nkx-3.1 [K09348]
* AKT3 (129508823): RAC-gamma serine/threonine-protein kinase [K04456; EC 2.7.11.1]
* AKT1 (129495892): RAC-alpha serine/threonine-protein kinase [K04456; EC 2.7.11.1]
* AKT2 (129499851): RAC-beta serine/threonine-protein kinase isoform X1 [K04456; EC 2.7.11.1]
* 129517633: RAC serine/threonine-protein kinase [K04456; EC 2.7.11.1]
* 129514778: RAC serine/threonine-protein kinase [K04456; EC 2.7.11.1]
* CASP9 (129513406): caspase-9 [K04399; EC 3.4.22.62]
* BAD (129503119): bcl2-associated agonist of cell death [K02158]
* FOXO1 (129504466): forkhead box protein O1 [K07201]
* CDKN1A (129512989): cyclin-dependent kinase inhibitor 1 [K06625]
* MDM2 (129511628): E3 ubiquitin-protein ligase Mdm2 isoform X1 [K06643; EC 2.3.2.27]
* TP53 (129497070): cellular tumor antigen p53 isoform X1 [K04451]
* GSK3B (129503652): glycogen synthase kinase-3 beta isoform X1 [K03083; EC 2.7.11.26]
* CREB1 (129522997): cyclic AMP-responsive element-binding protein 1 isoform X1 [K05870]
* 129518269: cyclic AMP-responsive element-binding protein 1-like [K05870]
* ATF4 (129511576): cyclic AMP-dependent transcription factor ATF-4 [K04374]
* CREB3L4 (129508719): cyclic AMP-responsive element-binding protein 3-like protein 4 isoform X1 [K09048]
* CREB3 (129494799): cyclic AMP-responsive element-binding protein 3 isoform X1 [K09048]
* CREB3L1 (129503105): cyclic AMP-responsive element-binding protein 3-like protein 1 [K09048]
* CREB3L2 (129515926): cyclic AMP-responsive element-binding protein 3-like protein 2 [K09048]
* CREB3L3 (129522278): cyclic AMP-responsive element-binding protein 3-like protein 3 [K09048]
* CREB5 (129502771): cyclic AMP-responsive element-binding protein 5 isoform X1 [K09047]
* CTNNB1 (129506984): catenin beta-1 [K02105]
* EP300 (129511409): histone acetyltransferase p300 isoform X1 [K04498; EC 2.3.1.48]
* CREBBP (129520280): CREB-binding protein isoform X1 [K04498; EC 2.3.1.48]
* TCF7 (129494859): transcription factor 7 isoform X1 [K02620]
* TCF7L1 (129510910): transcription factor 7-like 1 [K04490]
* TCF7L2 (129493862): transcription factor 7-like 2 isoform X1 [K04491]
* LEF1 (129521205): lymphoid enhancer-binding factor 1 isoform X1 [K04492]
* CCND1 (129502968): G1/S-specific cyclin-D1 [K04503]
* CHUK (129493669): inhibitor of nuclear factor kappa-B kinase subunit alpha isoform X1 [K04467; EC 2.7.11.10]
* IKBKB (129515857): inhibitor of nuclear factor kappa-B kinase subunit beta isoform X1 [K07209; EC 2.7.11.10]
* IKBKG (129517602): NF-kappa-B essential modulator isoform X1 [K07210]
* NFKBIA (129499457): NF-kappa-B inhibitor alpha [K04734]
* NFKB1 (129521190): nuclear factor NF-kappa-B p105 subunit isoform X1 [K02580]
* RELA (129503049): transcription factor p65 isoform X1 [K04735]
* 129495480: apoptosis regulator Bcl-2 isoform X1 [K02161]
* 129514527: apoptosis regulator Bcl-2 isoform X1 [K02161]
* MTOR (129513263): serine/threonine-protein kinase mTOR [K07203; EC 2.7.11.1]
* GRB2 (129511906): growth factor receptor-bound protein 2 [K04364]
* SOS2 (129496132): son of sevenless homolog 2 [K03099]
* SOS1 (129510881): son of sevenless homolog 1 isoform X1 [K03099]
* HRAS (129494224): GTPase HRas isoform X1 [K02833]
* KRAS (129505561): GTPase KRas isoform X1 [K07827]
* NRAS (129501466): GTPase NRas [K07828]
* ARAF (129518309): serine/threonine-protein kinase A-Raf [K08845; EC 2.7.11.1]
* BRAF (129515848): serine/threonine-protein kinase B-raf isoform X1 [K04365; EC 2.7.11.1]
* RAF1 (129522592): RAF proto-oncogene serine/threonine-protein kinase isoform X1 [K04366; EC 2.7.11.1]
* MAP2K1 (129506345): dual specificity mitogen-activated protein kinase kinase 1 [K04368; EC 2.7.12.2]
* MAP2K2 (129522322): dual specificity mitogen-activated protein kinase kinase 2 [K04369; EC 2.7.12.2]
* 129502349: mitogen-activated protein kinase 1/3 [K04371; EC 2.7.11.24]
* MAPK1 (129507918): mitogen-activated protein kinase 1 [K04371; EC 2.7.11.24]
* MAPK3 (129519082): mitogen-activated protein kinase 3 [K04371; EC 2.7.11.24]
* SRD5A2 (129511023): 3-oxo-5-alpha-steroid 4-dehydrogenase 2 [K12344; EC 1.3.1.22]
* AR (129517777): androgen receptor [K08557]
* 129494639: LOW QUALITY PROTEIN: heat shock protein HSP 90-beta-like [K04079]
* HSP90AA1 (129496348): heat shock protein HSP 90-alpha [K04079]
* HSP90AB1 (129513069): heat shock protein HSP 90-beta [K04079]
* HSP90B1 (129516837): endoplasmin [K09487]

## Compounds on the reference map, across all species
Androstenedione; Progesterone; Testosterone; Cortisol; Cortisone; Estradiol-17beta; Dehydroepiandrosterone; Dihydrotestosterone; Phosphatidylinositol-3,4,5-trisphosphate; Flutamide; 2-Amino-1-methyl-6-phenylimidazo[4,5-b]pyridine

## Related pathways
* Steroid hormone biosynthesis; MAPK signaling pathway; Cytokine-cytokine receptor interaction; Cell cycle; p53 signaling pathway; PI3K-Akt signaling pathway; Apoptosis; Transcriptional misregulation in cancer
